Organism: Homo sapiens

Predicted complexes listed under this subunit:
1. [this subunit], PFKFB4 [hu.MAP]
2. EIF4A1, [this subunit] [hu.MAP3]
3. EIF4A1, [this subunit], IBA57 [hu.MAP3]
4. EIF4A1, [this subunit], PDCD4 [hu.MAP3]
5. EIF4A1, [this subunit], IBA57, IBTK [hu.MAP3]

Subunit: EIF4A2